MapMan bin: Protein homeostasis > protein quality control > ribosome-associated chaperone activities > co-chaperone (Jjj1)
Species: Oryza sativa Japonica Group
Database: MapMan bin assignment (MapMan store resource 541)
Identifier: 19.1.2.2
Parent bin: Protein homeostasis > protein quality control > ribosome-associated chaperone activities

Genes assigned to this bin (1):
- LOC4352284 (DNAJ protein JJJ1 homolog)
